NAD biosynthesis in secondary endosymbiont of Ctenarytaina eucalypti

Genome GCF_000287335.1 (Gammaproteobacteria); 5 of 9 orthologous groups present.

- NadD, Nicotinate mononucleotide adenylyltransferase (COG1057; EC 2.7.7.18): A359_RS02130 (WP_014888202.1, 218 aa)
  nicotinate beta-D-ribonucleotide + ATP + H(+) = deamido-NAD(+) + diphosphate
- NadE, NAD+ synthase (COG0171; EC 6.3.1.5): A359_RS01415 (WP_014888035.1, 274 aa)
  deamido-NAD(+) + NH4(+) + ATP = AMP + diphosphate + NAD(+) + H(+)
- NadR, Nicotinamide mononucleotide adenylyltransferase (COG1056; EC 2.7.7.1): A359_RS03095 (WP_014888400.1, 424 aa)
  beta-nicotinamide D-ribonucleotide + ATP + H(+) = diphosphate + NAD(+)
- PncC, Nicotinamide mononucleotide deamidase (COG1546; EC 3.5.1.42): A359_RS03975 (WP_160142742.1, 170 aa)
  beta-nicotinamide D-ribonucleotide + H2O = nicotinate beta-D-ribonucleotide + NH4(+)
- NadR3, Ribosylnicotinamide kinase (COG3172; EC 2.7.1.22): A359_RS03095 (WP_014888400.1, 424 aa)
  beta-nicotinamide D-riboside + ATP = beta-nicotinamide D-ribonucleotide + ADP + H(+)
Not found in this genome: NadB (COG0029), NadA (COG0379), NadC (COG0157), PncB (COG1488)
